# Pyruvate metabolism - Aeromonas rivipollensis
KEGG pathway arv00620
Organism: Aeromonas rivipollensis (Prokaryotes > Bacteria > other Gammaproteobacteria > Aeromonas)
Genes are placed on KEGG's reference pathway by orthology. The organism may not use every step.
Class: Metabolism > Carbohydrate metabolism

[Pyruvate oxidation, pyruvate => acetyl-CoA (module M00307, complete in this genome)]
Step 1: Pyruvate + Thiamin diphosphate => 2-(alpha-Hydroxyethyl)thiamine diphosphate. Pyruvate + Thiamin diphosphate <=> 2-(alpha-Hydroxyethyl)thiamine diphosphate + CO2 (R00014, EC 1.2.4.1). Catalysed by pyruvate dehydrogenase E1 component: aceE (C7N77_06435).
Step 2: 2-(alpha-Hydroxyethyl)thiamine diphosphate + Enzyme N6-(lipoyl)lysine <=> [Dihydrolipoyllysine-residue acetyltransferase] S-acetyldihydrolipoyllysine + Thiamin diphosphate (R03270, EC 1.2.4.1). Catalysed by pyruvate dehydrogenase E1 component: aceE.
Step 3: [Dihydrolipoyllysine-residue acetyltransferase] S-acetyldihydrolipoyllysine <=> Acetyl-CoA + Enzyme N6-(dihydrolipoyl)lysine. Acetyl-CoA + Enzyme N6-(dihydrolipoyl)lysine <=> CoA + [Dihydrolipoyllysine-residue acetyltransferase] S-acetyldihydrolipoyllysine (R02569, EC 2.3.1.12). Catalysed by pyruvate dehydrogenase E2 component (dihydrolipoyllysine-residue acetyltransferase): aceF (C7N77_06440).
Alternative to steps 1-3: Pyruvate => Acetyl-CoA. Pyruvate + CoA + NAD+ <=> Acetyl-CoA + CO2 + NADH + H+ (R00209, EC 1.2.1.104). Catalysed by pyruvate dehydrogenase E1 component: aceE; dihydrolipoyl dehydrogenase: lpdA (C7N77_06445); pyruvate dehydrogenase E2 component (dihydrolipoyllysine-residue acetyltransferase): aceF. Alternatively: 2 Reduced ferredoxin + Acetyl-CoA + CO2 + 2 H+ <=> 2 Oxidized ferredoxin + Pyruvate + CoA (R01196, EC 1.2.7.1). Catalysed by pyruvate-ferredoxin/flavodoxin oxidoreductase: nifJ (C7N77_18365). Alternatively: Pyruvate + CoA + Oxidized flavodoxin <=> Acetyl-CoA + CO2 + Reduced flavodoxin (R10866, EC 1.2.8.1). Catalysed by pyruvate-ferredoxin/flavodoxin oxidoreductase: nifJ.
Step 4: Enzyme N6-(dihydrolipoyl)lysine <=> Enzyme N6-(lipoyl)lysine. Enzyme N6-(dihydrolipoyl)lysine + NAD+ <=> Enzyme N6-(lipoyl)lysine + NADH + H+ (R07618, EC 1.8.1.4). Catalysed by dihydrolipoyl dehydrogenase: lpdA.

[Phosphate acetyltransferase-acetate kinase pathway, acetyl-CoA => acetate (module M00579, complete in this genome)]
Step 1: Acetyl-CoA <=> Acetyl phosphate. Acetyl-CoA + Orthophosphate <=> CoA + Acetyl phosphate (R00230, EC 2.3.1.8). Catalysed by phosphate acetyltransferase: C7N77_08005.
Step 2: Acetyl phosphate <=> Acetate. ATP + Acetate <=> ADP + Acetyl phosphate (R00315, EC 2.7.2.1). Catalysed by acetate kinase: C7N77_08010, C7N77_20730.

[Further reactions]
(S)-Malate <=> Pyruvate + CO2. (S)-Malate + NADP+ <=> Pyruvate + CO2 + NADPH + H+ (R00216, EC 1.1.1.40). Catalysed by malate dehydrogenase (oxaloacetate-decarboxylating)(NADP+): C7N77_04970.
Oxaloacetate <=> (S)-Malate. (S)-Malate + NAD+ <=> Oxaloacetate + NADH + H+ (R00342, EC 1.1.1.37). Catalysed by malate dehydrogenase: C7N77_01225.
Pyruvate <=> Phosphoenolpyruvate. ATP + Pyruvate + H2O <=> AMP + Phosphoenolpyruvate + Orthophosphate (R00199, EC 2.7.9.2). Catalysed by pyruvate, water dikinase: C7N77_12075.
Phosphoenolpyruvate => Pyruvate. ATP + Pyruvate <=> ADP + Phosphoenolpyruvate (R00200, EC 2.7.1.40). Catalysed by pyruvate kinase: pyk (C7N77_10970), C7N77_10360.
Acetyl phosphate => Acetate. Acetyl phosphate + H2O <=> Acetate + Orthophosphate (R00317, EC 3.6.1.7). Catalysed by acylphosphatase: C7N77_14340.
Acetate <=> Acetyl adenylate. ATP + Acetate <=> Diphosphate + Acetyl adenylate (R00316, EC 6.2.1.1). Catalysed by acetyl-CoA synthetase: acs (C7N77_20035).
Acetyl adenylate <=> Acetyl-CoA. Acetyl adenylate + CoA <=> AMP + Acetyl-CoA (R00236, EC 6.2.1.1). Catalysed by acetyl-CoA synthetase: acs.
Acetyl-CoA => Acetoacetyl-CoA. 2 Acetyl-CoA <=> CoA + Acetoacetyl-CoA (R00238, EC 2.3.1.9). Catalysed by acetyl-CoA C-acetyltransferase: C7N77_14725.
Acetyl-CoA => (S)-Malate. (S)-Malate + CoA <=> Acetyl-CoA + H2O + Glyoxylate (R00472, EC 2.3.3.9). Catalysed by malate synthase: C7N77_11345.
(S)-Malate <=> Pyruvate. (S)-Malate + NAD+ <=> Pyruvate + CO2 + NADH + H+ (R00214, EC 1.1.1.38). Catalysed by malate dehydrogenase (oxaloacetate-decarboxylating): C7N77_09545, C7N77_10320, C7N77_09725.
Acetyl-CoA => Malonyl-CoA. ATP + Acetyl-CoA + HCO3- <=> ADP + Orthophosphate + Malonyl-CoA (R00742, EC 6.4.1.2). Catalysed by acetyl-CoA carboxylase, biotin carboxylase subunit: accC (C7N77_20050); acetyl-CoA carboxylase carboxyl transferase subunit alpha: C7N77_09320; acetyl-CoA carboxylase carboxyl transferase subunit beta: C7N77_12135; acetyl-CoA carboxylase biotin carboxyl carrier protein: C7N77_20045.
Acetyl-CoA => alpha-Isopropylmalate. alpha-Isopropylmalate + CoA <=> Acetyl-CoA + 3-Methyl-2-oxobutanoic acid + H2O (R01213, EC 2.3.3.13). Catalysed by 2-isopropylmalate synthase: C7N77_07965, leuA (C7N77_11915).
(R)-Lactate <=> Pyruvate. (R)-Lactate + NAD+ <=> Pyruvate + NADH + H+ (R00704, EC 1.1.1.28). Catalysed by D-lactate dehydrogenase: C7N77_05025.
Oxaloacetate <=> Phosphoenolpyruvate. ATP + Oxaloacetate <=> ADP + Phosphoenolpyruvate + CO2 (R00341, EC 4.1.1.49). Catalysed by phosphoenolpyruvate carboxykinase (ATP): pckA (C7N77_06935).
Phosphoenolpyruvate => Pyruvate. Nucleoside triphosphate + Pyruvate <=> NDP + Phosphoenolpyruvate (R02320, EC 2.7.1.40). Catalysed by pyruvate kinase: pyk, C7N77_10360.
(S)-Malate <=> Fumarate. (S)-Malate <=> Fumarate + H2O (R01082, EC 4.2.1.2). Catalysed by fumarate hydratase, class I: C7N77_13390; fumarate hydratase, class II: fumC (C7N77_08535).
Fumarate => Succinate. Quinone + Succinate <=> Hydroquinone + Fumarate (R02164, EC 1.3.5.1). Catalysed by succinate dehydrogenase flavoprotein subunit: C7N77_19430; succinate dehydrogenase iron-sulfur subunit: C7N77_19435; succinate dehydrogenase subunit C: C7N77_19440; succinate dehydrogenase subunit D: C7N77_19445.
Ethanol <=> Acetaldehyde. Ethanol + NADP+ <=> Acetaldehyde + NADPH + H+ (R00746, EC 1.1.1.2). Catalysed by alcohol dehydrogenase (NADP+): C7N77_09935.
Acetaldehyde <=> Acetyl-CoA. Acetaldehyde + CoA + NAD+ <=> Acetyl-CoA + NADH + H+ (R00228, EC 1.2.1.10). Catalysed by acetaldehyde dehydrogenase / alcohol dehydrogenase: C7N77_16960.
Acetaldehyde <=> Acetate. Acetaldehyde + NADP+ + H2O <=> Acetate + NADPH + H+ (R00711, EC 1.2.1.-). Catalysed by aldehyde dehydrogenase: C7N77_09570.
Ethanol <=> Acetaldehyde. Ethanol + NAD+ <=> Acetaldehyde + NADH + H+ (R00754, EC 1.1.1.1). Catalysed by S-(hydroxymethyl)glutathione dehydrogenase / alcohol dehydrogenase: C7N77_03490; acetaldehyde dehydrogenase / alcohol dehydrogenase: C7N77_16960; alcohol dehydrogenase: C7N77_18540.
(R)-S-Lactoylglutathione => (R)-Lactate. (R)-S-Lactoylglutathione + H2O <=> Glutathione + (R)-Lactate (R01736, EC 3.1.2.6). Catalysed by hydroxyacylglutathione hydrolase: gloB (C7N77_18010), C7N77_14375.
(R)-S-Lactoylglutathione <=> Methylglyoxal. (R)-S-Lactoylglutathione <=> Glutathione + Methylglyoxal (R02530, EC 4.4.1.5). Catalysed by lactoylglutathione lyase: C7N77_05895, gloA (C7N77_17090).

[Compounds on the reference map, across all species]
Pyruvate; Acetyl-CoA; Acetate; Oxaloacetate; Succinate; Formate; Thiamin diphosphate; Phosphoenolpyruvate; Malonyl-CoA; Acetaldehyde; Fumarate; (S)-Malate; (S)-Lactate; Acetyl phosphate; (R)-Lactate; Acetoacetyl-CoA; (S)-Lactaldehyde; Ethanol; Methylglyoxal; (R)-Lactaldehyde; (R)-2-Hydroxybutane-1,2,4-tricarboxylate; (R)-2-Ethylmalate; alpha-Isopropylmalate; Acetylenedicarboxylate; (R)-S-Lactoylglutathione; 2-Hydroxyethylenedicarboxylate; 2-(alpha-Hydroxyethyl)thiamine diphosphate; Acetyl adenylate; 2-Propylmalate; Enzyme N6-(lipoyl)lysine; Enzyme N6-(dihydrolipoyl)lysine; [Dihydrolipoyllysine-residue acetyltransferase] S-acetyldihydrolipoyllysine

[Modules complete in this genome]
Phosphate acetyltransferase-acetate kinase pathway, acetyl-CoA => acetate (M00579)
Pyruvate oxidation, pyruvate => acetyl-CoA (M00307)

[Related pathways]
Glycolysis / Gluconeogenesis; Citrate cycle (TCA cycle); Fatty acid biosynthesis; Alanine, aspartate and glutamate metabolism; Glycine, serine and threonine metabolism; Valine, leucine and isoleucine biosynthesis; Lysine biosynthesis; Glyoxylate and dicarboxylate metabolism; Propanoate metabolism; Butanoate metabolism; Nicotinate and nicotinamide metabolism
